Entner-Doudoroff pathway in Paraliobacillus zengyii X-1125

Genome GCF_003268595.1 (Bacilli); 1 of 1 orthologous groups present.

- Eda, 2-keto-3-deoxy-6-phosphogluconate aldolase (COG0800; EC 4.1.2.14): DM447_RS02875 (WP_112182633.1, 214 aa)
